MapMan bin: Vesicle trafficking > post-Golgi trafficking > clathrin coated vesicle (CCV) machinery > AP-5 cargo adaptor complex > large subunit beta (AP5B)
Species: Spirodela polyrhiza
Database: MapMan bin assignment (PLAZA 5.0)
Identifier: 22.3.1.6.2
Parent bin: Vesicle trafficking > post-Golgi trafficking > clathrin coated vesicle (CCV) machinery > AP-5 cargo adaptor complex

Genes assigned to this bin (1):
- Spipo16G0030300
